Reactions with no subsystem in Lactobacillus kimchiensis DSM 24716
Subsystem of EMBL GEMs Lactobacillus kimchiensis DSM 24716, a genome-scale metabolic model of Lactobacillus kimchiensis DSM 24716. It holds 11 reactions and 8 genes.

1. Cystathionine b synthase (CYSTS_2)
   L-Homocysteine + L-Serine => H2O + L Cystathionine  (cytosol)

2. Cystathionine g lyase (CYSTGL_1)
   H2O + L Cystathionine => 2-Oxobutanoate + L-Cysteine + Ammonium  (cytosol)
   Genes: WP_057879723.1

3. SCYSSL (SCYSSL_1)
   2 Reduced glutathione + S-Sulfo-L-cysteine <=> L-Cysteine + Oxidized glutathione + H+ + Sulfite  (cytosol)

4. Biomass reaction (Growth)
   0.000215957 10-Formyltetrahydrofolate + 0.497466 L-Alanine + 0.000215957 S-Adenosyl-L-methionine + 0.286451 L-Arginine + 0.233442 L-Asparagine + 0.233442 L-Aspartate + 52.4155 ATP + 0.00504062 Calcium + 0.00504062 Chloride + 0.000557809 CoA + 9.68419e-05 Co2+ + 0.129292 CTP + 0.000686609 Cu2+ + 0.0886878 L-Cysteine + 0.0253397 DATP + 0.0261638 DCTP + 0.0261638 DGTP + 0.0253397 DTTP + 0.000215957 FAD + 0.00650293 Fe2+ + 0.00756142 Fe3+ + 0.254849 L-Glutamine + 0.254849 L-Glutamate + 0.59329 Glycine + 0.208303 GTP + 47.0666 H2O + 0.0917461 L-Histidine + 0.281354 L-Isoleucine + 0.189029 Potassium + 0.436303 L-Leucine + 0.332324 L-Lysine + 0.148832 L-Methionine + 0.00840103 Magnesium + 0.000215957 5,10-Methylenetetrahydrofolate + 0.000669178 Mn2+ + 9.68419e-05 Menaquinol 8 + 0.00177318 NAD+ + 0.000432883 NADP+ + 0.179414 L-Phenylalanine + 0.214074 L-Proline + 0.000215957 Pyridoxal 5'-phosphate + 0.000215957 Riboflavin + 0.208977 L-Serine + 0.004201 Sulfate + 0.000215957 5,6,7,8-Tetrahydrofolate + 0.000215957 Thiamine diphosphate + 0.245675 L-Threonine + 0.0550478 L-Tryptophan + 0.133541 L-Tyrosine + 0.0968419 Undecaprenyl-diphospho-N-acetylmuramoyl-(N-acetylglucosamine)-L-ala-D-glu-meso-2,6-diaminopimeloyl-D-ala-D-ala + 0.139553 UTP + 0.409798 L-Valine + 0.000330231 Zinc => 52.2462 ADP + 52.2462 H+ + 52.242 Phosphate + 0.749462 Diphosphate  (cytosol)

5. NAD(P)H-flavin oxidoreductase (FLDO), EC 1.5.1.39
   Reduced FMN + NADP+ => FMN + H+ + NADPH  (cytosol)
   Genes: WP_057879995.1

6. Glutathione peroxidase (GTHPe_1)
   Oxidized glutathione + 2 H2O <=> 2 Reduced glutathione + Hydrogen peroxide  (extracellular space)
   Genes: WP_057879924.1

7. Hydroxymethylglutaryl CoA synthase (ir) (HMGCOASi), EC 2.3.3.10
   Acetoacetyl-CoA + Acetyl-CoA + H2O => CoA + H+ + Hydroxymethylglutaryl CoA  (cytosol)
   Genes: WP_057881589.1

8. Hydroxymethylglutaryl CoA reductase (ir) (HMGCOARi), EC 1.1.1.34
   2 H+ + 2 NADPH + Hydroxymethylglutaryl CoA => CoA + 2 NADP+ + R Mevalonate  (cytosol)
   Genes: WP_057881590.1

9. IMP cyclohydrolase (ICH), EC 3.5.4.10
   5-Formamido-1-(5-phospho-D-ribosyl)imidazole-4-carboxamide => H2O + IMP  (cytosol)
   Genes: WP_057879691.1

10. Nicotinate phosphoribosyltransferase (NCTPPRT)
   Nicotinate D-ribonucleotide + Diphosphate <=> H+ + Nicotinate + 5-Phospho-alpha-D-ribose 1-diphosphate  (cytosol)
   Genes: WP_057880006.1

11. Phosphoglycerate mutase (PGM_1), EC 5.4.2.12
   3-Phospho-D-glycerate <=> D-Glycerate 2-phosphate  (cytosol)
   Genes: WP_057880114.1

Genes: WP_057879723.1, WP_057879995.1, WP_057879924.1, WP_057881590.1, WP_057881589.1, WP_057879691.1, WP_057880006.1, WP_057880114.1